A KEGG organism pathway
Organism: Anaerohalosphaera lusitana (Prokaryotes > Bacteria > Planctomycetota > Anaerohalosphaera)
The steps and any description are KEGG's general ones. This genome's genes are matched to them by orthology.

[Reactions]
- Acyl-carrier protein + Long-chain fatty acid <=> Long-chain acyl-[acyl-carrier protein]. ATP + Long-chain fatty acid + Acyl-carrier protein <=> AMP + Diphosphate + Long-chain acyl-[acyl-carrier protein] (R01406, EC 6.2.1.20). Catalysed by acyl-[acyl-carrier-protein]-phospholipid O-acyltransferase / long-chain-fatty-acid--[acyl-carrier-protein] ligase: aas (STSP2_01321).
- Primary alcohol <=> Aldehyde. Primary alcohol + NAD+ <=> Aldehyde + NADH + H+ (R00623, EC 1.1.1.1). Catalysed by acetaldehyde dehydrogenase / alcohol dehydrogenase: adhE (STSP2_02149).

The pathway described above: Fatty acid degradation - Anaerohalosphaera lusitana
KEGG pathway alus00071
Class: Metabolism > Lipid metabolism
